CTP biosynthesis via de novo pathway in Arthrobacter agilis

Class: Pyrimidine metabolism. Proteins placed by automatic annotation (unreviewed entries).

Sub-pathway: UDP from UMP (UMPK route)
Step 1 of 1: UMP kinase (EC 2.7.4.22). Genes: pyrH (CVO76_03975, A0A2L0UCB6)
  UMP + ATP = UDP + ADP [RHEA:24400]

Sub-pathway: CTP from UDP
Step 2 of 2: CTP synthase (glutamine hydrolyzing) (EC 6.3.4.2). Genes: pyrG (CVO76_04475, A0A2L0UCM0)
  UTP + L-glutamine + ATP + H2O = CTP + L-glutamate + ADP + phosphate + 2 H(+) [RHEA:26426]
  L-glutamine + H2O = L-glutamate + NH4(+) [RHEA:15889]
  UTP + NH4(+) + ATP = CTP + ADP + phosphate + 2 H(+) [RHEA:16597]
